NAD(+) biosynthesis in Arenimonas malthae CC-JY-1

Class: Cofactor biosynthesis. Proteins placed by automatic annotation (unreviewed entries).

Sub-pathway: deamido-NAD(+) from nicotinate D-ribonucleotide
Step 1 of 1: nicotinate-nucleotide adenylyltransferase (EC 2.7.7.18). Genes: N790_12465 (A0A091BAM4)
  nicotinate beta-D-ribonucleotide + ATP + H(+) = deamido-NAD(+) + diphosphate [RHEA:22860]

Sub-pathway: NAD(+) from deamido-NAD(+) (L-Gln route)
Step 1 of 1: NAD(+) synthase (glutamine-hydrolyzing) (EC 6.3.5.1). Genes: nadE (N790_02560, A0A091ASU8)
  deamido-NAD(+) + L-glutamine + ATP + H2O = L-glutamate + AMP + diphosphate + NAD(+) + H(+) [RHEA:24384]

Sub-pathway: iminoaspartate from L-aspartate (oxidase route)
Step 1 of 1: L-aspartate oxidase (EC 1.4.3.16). Genes: N790_02860 (A0A091AST8)
  L-aspartate + O2 = iminosuccinate + H2O2 [RHEA:25876]

Sub-pathway: quinolinate from L-kynurenine
Step 1 of 3: kynurenine 3-monooxygenase (EC 1.14.13.9). Genes: kmo (N790_04745, A0A091BER2)
  L-kynurenine + NADPH + O2 + H(+) = 3-hydroxy-L-kynurenine + NADP(+) + H2O [RHEA:20545]
Step 2 of 3: kynureninase (EC 3.7.1.3). Genes: kynU (N790_04740, A0A091BI11)
  3-hydroxy-L-kynurenine + H2O = 3-hydroxyanthranilate + L-alanine + H(+) [RHEA:25143]
  L-kynurenine + H2O = anthranilate + L-alanine + H(+) [RHEA:16813]
Step 3 of 3: 3-hydroxyanthranilate 3,4-dioxygenase (EC 1.13.11.6). Genes: nbaC (N790_04725, A0A091BK54)
  3-hydroxyanthranilate + O2 = (2Z,4Z)-2-amino-3-carboxymuconate 6-semialdehyde [RHEA:17953]

Sub-pathway: quinolinate from iminoaspartate
Step 1 of 1: quinolinate synthase (EC 2.5.1.72). Genes: nadA (N790_02855, A0A091AS73)
  iminosuccinate + dihydroxyacetone phosphate = quinolinate + phosphate + 2 H2O + H(+) [RHEA:25888]

Not placed at a step:
Other members. Genes: N790_04495 (A0A091BJ62)
